LPS lipid A biosynthesis in Geoalkalibacter subterraneus

Class: Bacterial outer membrane biogenesis. Proteins placed by automatic annotation (unreviewed entries).

Member: glucosamine-1-phosphate N-acetyltransferase (EC 2.3.1.157); UDP-N-acetylglucosamine diphosphorylase (EC 2.7.7.23). Genes: glmU (GSUB_02185, A0A0B5FPU3)
  alpha-D-glucosamine 1-phosphate + acetyl-CoA = N-acetyl-alpha-D-glucosamine 1-phosphate + CoA + H(+) [RHEA:13725]
  N-acetyl-alpha-D-glucosamine 1-phosphate + UTP + H(+) = UDP-N-acetyl-alpha-D-glucosamine + diphosphate [RHEA:13509]
Member: UDP-3-O-(3-hydroxymyristoyl)glucosamine N-acyltransferase (EC 2.3.1.191). Genes: lpxD (GSUB_10455, A0A0B5FHP8)
  a UDP-3-O-[(3R)-3-hydroxyacyl]-alpha-D-glucosamine + a (3R)-hydroxyacyl-[ACP] = a UDP-2-N,3-O-bis[(3R)-3-hydroxyacyl]-alpha-D-glucosamine + holo-[ACP] + H(+) [RHEA:53836]
Member: lipid-A-disaccharide synthase (EC 2.4.1.182). Genes: lpxB (GSUB_10430, A0A0B5FHP3)
  a lipid X + a UDP-2-N,3-O-bis[(3R)-3-hydroxyacyl]-alpha-D-glucosamine = a lipid A disaccharide + UDP + H(+) [RHEA:67828]
